A KEGG organism pathway
Organism: Pseudomonas avellanae (Prokaryotes > Bacteria > other Gammaproteobacteria > Pseudomonas)
The steps and any description are KEGG's general ones. This genome's genes are matched to them by orthology.

Reaction sequence 1
Step 1: Sulfate <=> Adenylyl sulfate. ATP + Sulfate <=> Diphosphate + Adenylyl sulfate (R00529, EC 2.7.7.4). Catalysed by bifunctional enzyme CysN/CysC: BKM03_23920; sulfate adenylyltransferase subunit 2: BKM03_23925.
Step 2: Adenylyl sulfate => 3'-Phosphoadenylyl sulfate. ATP + Adenylyl sulfate <=> ADP + 3'-Phosphoadenylyl sulfate (R00509, EC 2.7.1.25). Catalysed by adenylylsulfate kinase: cysC (BKM03_29735); bifunctional enzyme CysN/CysC: BKM03_23920.
Step 3: 3'-Phosphoadenylyl sulfate => Sulfite. Thioredoxin + 3'-Phosphoadenylyl sulfate <=> Thioredoxin disulfide + Sulfite + Adenosine 3',5'-bisphosphate (R02021, EC 1.8.4.8). Catalysed by phosphoadenosine phosphosulfate reductase: BKM03_17880.
Step 4: Sulfite <=> Hydrogen sulfide. Hydrogen sulfide + 3 NADP+ + 3 H2O <=> Sulfite + 3 NADPH + 3 H+ (R00858, EC 1.8.1.2). Catalysed by sulfite reductase (NADPH) flavoprotein alpha-component: BKM03_24775; sulfite reductase (NADPH) hemoprotein beta-component: BKM03_15585.

Reaction sequence 2
Step 1: L-Serine => O-Acetyl-L-serine. L-Serine + Acetyl-CoA <=> O-Acetyl-L-serine + CoA (R00586, EC 2.3.1.30). Catalysed by serine O-acetyltransferase: cysE (BKM03_07965), BKM03_27240.
Step 2: O-Acetyl-L-serine + Hydrogen sulfide => L-Cysteine. O-Acetyl-L-serine + Hydrogen sulfide <=> L-Cysteine + Acetate (R00897, EC 2.5.1.47). Catalysed by cysteine synthase: cysK (BKM03_09485).

Further reactions
3-(Methylthio)propanoyl-CoA => 3-(Methylthio)acryloyl-CoA. 3-(Methylthio)propanoyl-CoA + Acceptor <=> 3-(Methylthio)acryloyl-CoA + Reduced acceptor (R11130, EC 1.3.99.41). Catalysed by 3-(methylsulfanyl)propanoyl-CoA dehydrogenase: BKM03_02835, BKM03_02825.
3'-Phosphoadenylyl sulfate => Adenylyl sulfate. 3'-Phosphoadenylyl sulfate + H2O <=> Adenylyl sulfate + Orthophosphate (R00508, EC 3.1.3.7). Catalysed by 3'(2'), 5'-bisphosphate nucleotidase: cysQ (BKM03_28660).
O-Succinyl-L-homoserine + Hydrogen sulfide => Succinate + L-Homocysteine. O-Succinyl-L-homoserine + Hydrogen sulfide <=> L-Homocysteine + Succinate (R01288, EC 2.5.1.-). Catalysed by O-succinylhomoserine sulfhydrylase: BKM03_09960.
Hydrogen sulfide => Polysulfide. n Hydrogen sulfide + n Quinone <=> Polysulfide + n Hydroquinone (R10152, EC 1.8.5.4). Catalysed by sulfide:quinone oxidoreductase: BKM03_00540.
Thiosulfate => Sulfite. Thiosulfate + Cyanide ion <=> Sulfite + Thiocyanate (R01931, EC 2.8.1.1). Catalysed by thiosulfate/3-mercaptopyruvate sulfurtransferase: BKM03_02395; thiosulfate sulfurtransferase: BKM03_03085.
L-Homoserine => O-Succinyl-L-homoserine. Succinyl-CoA + L-Homoserine <=> CoA + O-Succinyl-L-homoserine (R01777, EC 2.3.1.46). Catalysed by homoserine O-acetyltransferase/O-succinyltransferase: BKM03_26570.
Alkanesulfonate => Sulfite. Alkanesulfonate + Reduced FMN + Oxygen <=> Aldehyde + FMN + Sulfite + H2O (R07210, EC 1.14.14.5). Catalysed by FMN reductase: BKM03_11975; alkanesulfonate monooxygenase: BKM03_20730, ssuD (BKM03_11900).
Dimethyl sulfone => Methanesulfonic acid. Dimethyl sulfone + 2 Reduced FMN + 2 Oxygen <=> Methanesulfonic acid + Formaldehyde + 2 FMN + 2 H2O (R10203, EC 1.14.14.35). Catalysed by dimethylsulfone monooxygenase: sfnG (BKM03_16430).
Methanesulfonic acid => Sulfite. Methanesulfonic acid + Reduced FMN + Oxygen <=> FMN + Sulfite + H2O + Formaldehyde (R10206, EC 1.14.14.34, 1.14.14.5). Catalysed by FMN reductase: BKM03_11975; alkanesulfonate monooxygenase: BKM03_20730, ssuD.

Other genes on the map
BKM03_11040: sulfate ABC transporter substrate-binding protein [K02048]
BKM03_01785: sulfate ABC transporter substrate-binding protein [K23163]
cysT (BKM03_01790): sulfate ABC transporter permease subunit CysT [K02046]
cysW (BKM03_01795): sulfate ABC transporter permease subunit CysW [K02047]
BKM03_01800: sulfate/thiosulfate import ATP-binding protein CysA [K02045; EC 7.3.2.3]
tauA (BKM03_27965): taurine ABC transporter substrate-binding protein [K15551]
BKM03_27975: taurine ABC transporter permease TauC [K15552]
BKM03_27970: taurine ABC transporter ATP-binding subunit [K10831; EC 7.6.2.7]
BKM03_01990: aliphatic sulfonate ABC transporter substrate-binding protein [K15553]
BKM03_27950: sulfonate ABC transporter substrate-binding protein [K15553]
BKM03_20755: aliphatic sulfonate ABC transporter substrate-binding protein [K15553]
BKM03_15270: aliphatic sulfonate ABC transporter substrate-binding protein [K15553]
BKM03_17250: aliphatic sulfonate ABC transporter substrate-binding protein [K15553]
BKM03_20770: aliphatic sulfonate ABC transporter substrate-binding protein [K15553]
BKM03_27335: sulfonate ABC transporter substrate-binding protein [K15553]
BKM03_17000: ABC transporter substrate-binding protein [K15553]
BKM03_27945: aliphatic sulfonate ABC transporter permease SsuC [K15554]
BKM03_20725: ABC transporter permease [K15554]
BKM03_15275: ABC transporter permease [K15554]
BKM03_27340: ABC transporter permease [K15554]
BKM03_27940: aliphatic sulfonates ABC transporter ATP-binding protein [K15555; EC 7.6.2.14]
BKM03_20720: ABC transporter ATP-binding protein [K15555; EC 7.6.2.14]
BKM03_15280: ABC transporter ATP-binding protein [K15555; EC 7.6.2.14]
BKM03_27345: ABC transporter ATP-binding protein [K15555; EC 7.6.2.14]

The pathway described above: Sulfur metabolism - Pseudomonas avellanae
KEGG pathway pavl00920
Class: Metabolism > Energy metabolism

Sulfur is an essential element for life and the metabolism of organic sulfur compounds plays an important role in the global sulfur cycle. Sulfur occurs in various oxidation states ranging from +6 in sulfate to -2 in sulfide (H2S). Sulfate reduction can occur in both an energy consuming assimilatory pathway and an energy producing dissimilatory pathway. The assimilatory pathway, which is found in a wide range of organisms, produces reduced sulfur compounds for the biosynthesis of S-containing amino acids and does not lead to direct excretion of sulfide. In the dissimilatory pathway, which is restricted to obligatory anaerobic bacterial and archaeal lineages, sulfate (or sulfur) is the terminal electron acceptor of the respiratory chain producing large quantities of inorganic sulfide. Both pathways start from the activation of sulfate by reaction with ATP to form adenylyl sulfate (APS). In the assimilatory pathway APS is converted to 3'-phosphoadenylyl sulfate (PAPS) and then reduced to sulfite, and sulfite is further reduced to sulfide by the assimilatory sulfite reductase. In the dissimilatory pathway APS is directly reduced to sulfite, and sulfite is further reduced to sulfide by the dissimilatory sulfite reductase. The capacity for oxidation of sulfur is quite widespread among bacteria and archaea, comprising phototrophs and chemolithoautotrophs. The SOX (sulfur-oxidation) system is a well-known sulfur oxidation pathway and is found in both photosynthetic and non-photosynthetic sulfur-oxidizing bacteria. Green sulfur bacteria and purple sulfur bacteria carry out anoxygenic photosynthesis with reduced sulfur compounds such as sulfide and elemental sulfur, as well as thiosulfate (in some species with the SOX system), as the electron donor for photoautotrophic growth. In some chemolithoautotrophic sulfur oxidizers (such as Thiobacillus denitrificans), it has been suggested that dissimilatory sulfur reduction enzymes operate in the reverse direction, forming a sulfur oxidation pathway from sulfite to APS and then to sulfate.

Modules complete in this genome
Cysteine biosynthesis, serine => cysteine (M00021)
Assimilatory sulfate reduction, sulfate => H2S (M00176)
